Organism: Amycolatopsis sacchari. Proteins placed by automatic annotation (unreviewed entries).

Sub-pathway: L-seryl-tRNA(Sec) from L-serine and tRNA(Sec)
Step 1 of 1: serine--tRNA ligase (EC 6.1.1.11). Genes: serS (SAMN05421835_110226, A0A1I3VB07)
  tRNA(Sec) + L-serine + ATP = L-seryl-tRNA(Sec) + AMP + diphosphate + H(+) [RHEA:42580]
  tRNA(Ser) + L-serine + ATP = L-seryl-tRNA(Ser) + AMP + diphosphate + H(+) [RHEA:12292]

Sub-pathway: selenocysteinyl-tRNA(Sec) from L-seryl-tRNA(Sec) (bacterial route)
Step 1 of 1: L-seryl-tRNA(Sec) selenium transferase (EC 2.9.1.1). Genes: selA (SAMN05421835_101415, A0A1I3K539)
  L-seryl-tRNA(Sec) + selenophosphate + H(+) = L-selenocysteinyl-tRNA(Sec) + phosphate [RHEA:22728]

Pathway: selenocysteinyl-tRNA(Sec) biosynthesis (aminoacyl-trna biosynthesis) in Amycolatopsis sacchari.
